One subsystem of Gut microbiome atlas model msp_1853, a genome-scale metabolic model of unclassified Elusimicrobia (metagenomic species pangenome msp_1853): 61 reactions.
The model file names no subsystems; reactions are grouped by the subsystem or pathway that their identifiers have in BiGG, VMH, KEGG or MetaCyc, so a group may be only a fragment of its pathway.

- H2O + ATP → ADP + Phosphate + H+ in the cytosol. ATP phosphohydrolase (protein-secreting) (EC 3.6.1.3, 3.6.1.5, 3.6.1.8, 3.6.1.15, 3.6.3.1, 3.6.3.2, 3.6.3.3, 3.6.3.4, 3.6.3.5, 3.6.3.6, 3.6.3.7, 3.6.3.8, 3.6.3.9, 3.6.3.10, 3.6.3.11, 3.6.3.12, 3.6.3.14, 3.6.3.15, 3.6.3.16, 3.6.3.17, 3.6.3.18, 3.6.3.19, 3.6.3.20, 3.6.3.21, 3.6.3.22, 3.6.3.23, 3.6.3.24, 3.6.3.25, 3.6.3.26, 3.6.3.27, 3.6.3.28, 3.6.3.29, 3.6.3.30, 3.6.3.31, 3.6.3.32, 3.6.3.33, 3.6.3.34, 3.6.3.35, 3.6.3.36, 3.6.3.37, 3.6.3.38, 3.6.3.39, 3.6.3.40, 3.6.3.41, 3.6.3.42, 3.6.3.43, 3.6.3.44, 3.6.3.46, 3.6.3.47, 3.6.3.48, 3.6.3.49, 3.6.3.50, 3.6.3.51, 3.6.3.52, 3.6.3.53, 3.6.4.1, 3.6.4.2, 3.6.4.3, 3.6.4.4, 3.6.4.5, 3.6.4.6, 3.6.4.7, 3.6.4.8, 3.6.4.9, 3.6.4.10, 3.6.4.11, 3.6.1.-), no gene assigned.
- H2O + ATP → PPi + AMP in the cytosol. ATP pyrophosphohydrolase (EC 3.6.1.8), no gene assigned.
- ATP + AMP ⇌ 2 ADP in the cytosol. ATP:AMP phosphotransferase (EC 2.7.4.3), no gene assigned.
- H2O + 2 H+ + Urea → CO2 + 2 NH3 in the cytosol. Urea amidohydrolase (EC 3.5.1.5), no gene assigned.
- H2O + AMP ⇌ ribose-5-phosphate + Adenine in the cytosol. AMP phosphoribohydrolase (EC 3.2.2.4), no gene assigned.
- PRPP + Adenine → PPi + AMP in the cytosol. AMP:pyrophosphate phosphoribosyltransferase (EC 2.4.2.7, 2.4.2.8), no gene assigned.
- Phosphate + H+ + Adenosine ⇌ Adenine + Ribose 1-phosphate in the cytosol. Adenosine:orthophosphate ribosyltransferase (EC 2.4.2.1), no gene assigned.
- Phosphate + H+ + Deoxyadenosine ⇌ Adenine + deoxyribose-1-phosphate in the cytosol. Deoxyadenosine:orthophosphate ribosyltransferase (EC 2.4.2.1, 2.4.2.4), no gene assigned.
- Phosphate + H+ + Deoxyguanosine ⇌ Guanine + deoxyribose-1-phosphate in the cytosol. Deoxyguanosine:orthophosphate ribosyltransferase (EC 2.4.2.1, 2.4.2.4), no gene assigned.
- PRPP + Guanine → PPi + GMP in the cytosol. GMP:pyrophosphate phosphoribosyltransferase (EC 2.4.2.7, 2.4.2.8, 2.4.2.22), no gene assigned.
- ATP + GMP ⇌ ADP + GDP in the cytosol. ATP:(d)GMP phosphotransferase (EC 2.7.4.8), no gene assigned.
- H2O + GMP → Phosphate + H+ + Guanosine in the cytosol. Guanosine 5'-monophosphate phosphohydrolase (EC 3.1.3.5, 3.1.3.5), no gene assigned.
- Phosphate + H+ + Guanosine ⇌ Guanine + Ribose 1-phosphate in the cytosol. guanosine:orthophosphate ribosyltransferase (EC 2.4.2.1, 2.4.2.15), no gene assigned.
- H2O + H+ + Guanine → NH3 + XAN in the cytosol. Guanine aminohydrolase (EC 3.5.4.3), no gene assigned.
- PRPP + XAN → PPi + XMP in the cytosol. XMP:pyrophosphate phosphoribosyltransferase (EC 2.4.2.22, 2.4.2.8), no gene assigned.
- H2O + NAD + IMP ⇌ NADH + H+ + XMP in the cytosol. IMP:NAD+ oxidoreductase (EC 1.1.1.205), no gene assigned.
- H2O + ATP + L-Glutamine + XMP → PPi + AMP + L-Glutamate + H+ + GMP in the cytosol. Xanthosine-5'-phosphate:L-glutamine amido-ligase (AMP-forming) (EC 6.3.5.2), no gene assigned.
- H2O + XMP → Phosphate + H+ + Xanthosine in the cytosol. Xanthosine 5'-phosphate phosphohydrolase (EC 3.1.3.5, 3.1.3.5), no gene assigned.
- Phosphate + H+ + Xanthosine ⇌ XAN + Ribose 1-phosphate in the cytosol. Xanthosine:orthophosphate ribosyltransferase (EC 2.4.2.1), no gene assigned.
- Phosphate + H+ + Inosine ⇌ HYXN + Ribose 1-phosphate in the cytosol. inosine:orthophosphate ribosyltransferase (EC 2.4.2.1, 2.4.2.15), no gene assigned.
- PRPP + HYXN → PPi + IMP in the cytosol. IMP:pyrophosphate phosphoribosyltransferase (EC 2.4.2.8), no gene assigned.
- H2O + IMP → Phosphate + H+ + Inosine in the cytosol. Inosine 5'-monophosphate phosphohydrolase (EC 3.1.3.5, 3.1.3.5), no gene assigned.
- GTP + L-Aspartate + IMP ⇌ Phosphate + GDP + 2 H+ + Adenylosuccinate in the cytosol. IMP:L-aspartate ligase (GDP-forming) (EC 6.3.4.4), no gene assigned.
- Adenylosuccinate ⇌ AMP + Fumarate in the cytosol. N6-(1,2-Dicarboxyethyl)AMP AMP-lyase (EC 4.3.2.2), no gene assigned.
- SAICAR ⇌ Fumarate + AICAR in the cytosol. 1-(5'-Phosphoribosyl)-5-amino-4-(N-succinocarboxamide)-imidazole (EC 4.3.2.2), no gene assigned.
- Phosphate + H+ + Deoxyinosine ⇌ HYXN + deoxyribose-1-phosphate in the cytosol. Deoxyinosine:orthophosphate ribosyltransferase (EC 2.4.2.1, 2.4.2.4), no gene assigned.
- H2O + AMP → Phosphate + H+ + Adenosine in the cytosol. Adenosine 5'-monophosphate phosphohydrolase (EC 3.1.3.5, 3.1.3.5), no gene assigned.
- ATP + Adenosine → ADP + AMP in the cytosol. ATP:adenosine 5'-phosphotransferase (EC 2.7.1.20, 2.7.1.74), no gene assigned.
- H2O + H+ + Adenosine → NH3 + Inosine in the cytosol. Adenosine aminohydrolase (EC 3.5.4.4), no gene assigned.
- H2O + AppppA → ATP + AMP in the cytosol. P1,P4-Bis(5'-adenosyl) tetraphosphate nucleotidohydrolase (EC 3.6.1.17), no gene assigned.
- ATP + GDP ⇌ ADP + GTP in the cytosol. ATP:nucleoside-diphosphate phosphatransferase (EC 2.7.4.6), no gene assigned.
- ATP + NDP ⇌ ADP + NTP in the cytosol. ATP:nucleoside-diphosphate phosphatransferase (EC 2.7.4.6), no gene assigned.
- H2O + GTP → PPi + GMP in the cytosol. Guanosine 5'-triphosphate pyrophosphohydrolase (EC 3.6.1.8, 3.6.1.19), no gene assigned.
- ATP + GTP → AMP + Guanosine 5'-triphosphate,3'-diphosphate in the cytosol. ATP:GTP 3'-pyrophosphotransferase (EC 2.7.6.5), no gene assigned.
- GDP + Phosphoenolpyruvate → Pyruvate + GTP in the cytosol. GTP:pyruvate O2-phosphotransferase (EC 2.7.1.40), no gene assigned.
- H2O + 3-phosphoadenylylsulfate → Adenosine 3-5-bisphosphate + Sulfate + H+ in the cytosol. 3'-Phosphoadenylylsulfate nucleotidohydrolase (EC 3.6.1.9, 3.6.2.2), no gene assigned.
- ATP + IDP ⇌ ADP + ITP in the cytosol. ATP:nucleoside-diphosphate phosphatransferase (EC 2.7.4.6), no gene assigned.
- H2O + ITP → PPi + IMP in the cytosol. Inosine 5'-triphosphate pyrophosphohydrolase (EC 3.6.1.8, 3.6.1.19), no gene assigned.
- H2O + ADPribose → AMP + ribose-5-phosphate in the cytosol. ADPribose ribophosphohydrolase (EC 3.6.1.13), no gene assigned.
- H2O + L-Glutamine + PRPP → PPi + L-Glutamate + 5-Phosphoribosylamine in the cytosol. 5-Phosphoribosylamine:pyrophosphate phosphoribosyltransferase (EC 2.4.2.14), no gene assigned.
- ATP + Glycine + 5-Phosphoribosylamine → ADP + Phosphate + H+ + GAR in the cytosol. 5-Phospho-D-ribosylamine:glycine ligase (ADP-forming) (EC 6.3.4.13), no gene assigned.
- 10-Formyltetrahydrofolate + GAR → H+ + Tetrahydrofolate + N-Formyl-GAR in the cytosol. 10-Formyltetrahydrofolate:5'-phosphoribosylglycinamide (EC 2.1.2.2), no gene assigned.
- H2O + ATP + L-Glutamine + N-Formyl-GAR → ADP + Phosphate + L-Glutamate + H+ + 5'-Phosphoribosylformylglycinamidine in the cytosol. 5'-Phosphoribosylformylglycinamide:L-glutamine amido-ligase (EC 6.3.5.3), no gene assigned.
- ATP + 5'-Phosphoribosylformylglycinamidine ⇌ ADP + Phosphate + H+ + AIR in the cytosol. 2-(Formamido)-N1-(5-phosphoribosyl)acetamidine cyclo-ligase (EC 6.3.3.1), no gene assigned.
- H2O + GppppG → GTP + GMP in the cytosol. P1,P4-Bis(5'-nucleosyl)-tetraphosphate nucleotidohydrolase (EC 3.6.1.17), no gene assigned.
- H2O + H+ + Deoxyadenosine → NH3 + Deoxyinosine in the cytosol. Deoxyadenosine aminohydrolase (EC 3.5.4.4), no gene assigned.
- H2O + XppppX → XMP + XTP in the cytosol. P1,P4-Bis(5'-nucleosyl)-tetraphosphate nucleotidohydrolase (EC 3.6.1.17), no gene assigned.
- H2O + XTP → PPi + XMP in the cytosol. XTP pyrophosphohydrolase (EC 3.6.1.19), no gene assigned.
- ATP + dIDP ⇌ ADP + dITP in the cytosol. ATP:nucleoside-diphosphate phosphatransferase (EC 2.7.4.6), no gene assigned.
- H2O + dITP → PPi + dIMP in the cytosol. 2'-Deoxyinosine-5'-triphosphate pyrophosphohydrolase (EC 3.6.1.19), no gene assigned.
- H2O + 2',3'-Cyclic AMP → 3'-AMP in the cytosol. 2',3'-Cyclic AMP 3'-nucleotidohydrolase (EC 3.1.4.16), no gene assigned.
- H2O + 3'-AMP → Phosphate + H+ + Adenosine in the cytosol. 3'-Adenosine monophosphate phosphohydrolase (EC 3.1.3.6), no gene assigned.
- H2O + 2',3'-Cyclic GMP → Gp in the cytosol. 2',3'-Cyclic GMP 3'-nucleotidohydrolase (EC 3.1.4.16), no gene assigned.
- H2O + Gp → Phosphate + H+ + Guanosine in the cytosol. Guanosine 3'-phosphate phosphohydrolase (EC 3.1.3.6), no gene assigned.
- GTP + trdrd → H2O + dGTP + trdox in the cytosol. Ribonucleotide reductase: GTP (EC 1.17.4.2), no gene assigned.
- H2O + dGTP → PPi + dGMP in the cytosol. 2'-Deoxyguanosine 5'-triphosphate pyrophosphohydrolase (EC 3.6.1.19), no gene assigned.
- H2O + dGMP → Phosphate + H+ + Deoxyguanosine in the cytosol. 2'-Deoxyguanosine 5'-monophosphate phosphohydrolase (EC 3.1.3.5, 3.1.3.5), no gene assigned.
- H+ + Deoxyguanosine + Triphosphate → H2O + dGTP in the cytosol. dGTP triphosphohydrolase (EC 3.1.5.1), no gene assigned.
- ATP + dGDP ⇌ ADP + dGTP in the cytosol. ATP:nucleoside-diphosphate phosphatransferase (EC 2.7.4.6), no gene assigned.
- ATP + dGMP ⇌ ADP + dGDP in the cytosol. ATP:(d)GMP phosphotransferase (EC 2.7.4.12, 2.7.4.8), no gene assigned.
- Phosphoenolpyruvate + dGDP → Pyruvate + dGTP in the cytosol. dATP:pyruvate O2-phosphotransferase (EC 2.7.1.40), no gene assigned.

Subsystem: Purine metabolism